MapMan bin: Protein modification > glycosylation > N-linked glycosylation > dolichol-phosphate-linked oligosaccharide precursor assembly > alpha-1,2 glucosyltransferase (ALG10)
Species: Sequoiadendron giganteum
Database: MapMan bin assignment (PLAZA 5.0)
Identifier: 18.1.1.4.11
Parent bin: Protein modification > glycosylation > N-linked glycosylation > dolichol-phosphate-linked oligosaccharide precursor assembly

Genes assigned to this bin (3):
- SEGI_06123
- SEGI_08652
- SEGI_16582
